Pathway: Steroid biosynthesis - Vigna radiata (mung bean)
KEGG pathway vra00100
Organism: Vigna radiata (mung bean) (Eukaryotes > Plants > Eudicots > Pea family)
The steps and any description are KEGG's general ones. This genome's genes are matched to them by orthology.
Class: Metabolism > Lipid metabolism

[Phytosterol biosynthesis, squalene 2,3-epoxide => campesterol/sitosterol (module M00917, complete in this genome)]
1. (S)-2,3-Epoxysqualene <=> Cycloartenol (R03200, EC 5.4.99.8). Catalysed by cycloartenol synthase: 106756220, 106770354, 106774156.
2. Cycloartenol => 24-Methylidenecycloartanol. Cycloartenol + S-Adenosyl-L-methionine <=> 24-Methylidenecycloartanol + S-Adenosyl-L-homocysteine (R07481, EC 2.1.1.41). Catalysed by sterol 24-C-methyltransferase: 106760797.
3. 24-Methylidenecycloartanol => 3beta-Hydroxy-4beta,14alpha-dimethyl-9beta,19-cyclo-5alpha-ergost-24(24(1))-en-4alpha-carboxylate. 24-Methylidenecycloartanol + 6 Ferrocytochrome b5 + 3 Oxygen + 6 H+ <=> 3beta-Hydroxy-4beta,14alpha-dimethyl-9beta,19-cyclo-5alpha-ergost-24(24(1))-en-4alpha-carboxylate + 6 Ferricytochrome b5 + 4 H2O (R12377, EC 1.14.18.10). Catalysed by plant 4,4-dimethylsterol C-4alpha-methyl-monooxygenase: 106769322, 106779599.
4. 3beta-Hydroxy-4beta,14alpha-dimethyl-9beta,19-cyclo-5alpha-ergost-24(24(1))-en-4alpha-carboxylate => Cycloeucalenone. 3beta-Hydroxy-4beta,14alpha-dimethyl-9beta,19-cyclo-5alpha-ergost-24(24(1))-en-4alpha-carboxylate + NAD+ <=> Cycloeucalenone + NADH + CO2 + H+ (R12371, EC 1.1.1.418). Catalysed by plant 3beta-hydroxysteroid-4alpha-carboxylate 3-dehydrogenase: 106756699, 106760856, 106776089.
5. Cycloeucalenone => Cycloeucalenol. Reaction R12399. No gene is listed for this step.
6. Cycloeucalenol <=> Obtusifoliol (R03775, EC 5.5.1.9). Catalysed by cycloeucalenol cycloisomerase: 106752757.
7. Obtusifoliol => 4alpha-Methyl-5alpha-ergosta-8,14,24(28)-trien-3beta-ol. Obtusifoliol + 3 [Reduced NADPH---hemoprotein reductase] + 3 Oxygen <=> 4alpha-Methyl-5alpha-ergosta-8,14,24(28)-trien-3beta-ol + Formate + 3 [Oxidized NADPH---hemoprotein reductase] + 4 H2O (R05731, EC 1.14.14.154). Catalysed by sterol 14alpha-demethylase: 106774110.
8. 4alpha-Methyl-5alpha-ergosta-8,14,24(28)-trien-3beta-ol => 4alpha-Methylfecosterol. 4alpha-Methyl-5alpha-ergosta-8,14,24(28)-trien-3beta-ol + NADPH + H+ <=> 4alpha-Methylfecosterol + NADP+ (R07483, EC 1.3.1.70). Catalysed by Delta14-sterol reductase: 106769598.
9. 4alpha-Methylfecosterol <=> 24-Methylenelophenol (R07484, EC 5.3.3.5). Catalysed by cholestenol Delta-isomerase: 106764066.
10. 24-Methylenelophenol => 24-Ethylidenelophenol. S-Adenosyl-L-methionine + 24-Methylenelophenol <=> S-Adenosyl-L-homocysteine + 24-Ethylidenelophenol (R05776, EC 2.1.1.143). Catalysed by 24-methylenesterol C-methyltransferase: 106759766, 106764655.
11. 24-Ethylidenelophenol => 4alpha-Carboxy-stigmasta-7,24(24(1))-dien-3beta-ol. 24-Ethylidenelophenol + 6 Ferrocytochrome b5 + 3 Oxygen + 6 H+ <=> 4alpha-Carboxy-stigmasta-7,24(24(1))-dien-3beta-ol + 6 Ferricytochrome b5 + 4 H2O (R12379, EC 1.14.18.11). Catalysed by plant 4alpha-monomethylsterol monooxygenase: 106755866, 106776423.
12. 4alpha-Carboxy-stigmasta-7,24(24(1))-dien-3beta-ol => Avenastenone. 4alpha-Carboxy-stigmasta-7,24(24(1))-dien-3beta-ol + NAD+ <=> Avenastenone + NADH + CO2 + H+ (R12376, EC 1.1.1.418). Catalysed by plant 3beta-hydroxysteroid-4alpha-carboxylate 3-dehydrogenase: 106756699, 106760856, 106776089.
13. Avenastenone => Delta7-Avenasterol. Reaction R12401. No gene is listed for this step.
14. Delta7-Avenasterol => 5-Dehydroavenasterol. Delta7-Avenasterol + 2 Ferrocytochrome b5 + Oxygen + 2 H+ <=> 5-Dehydroavenasterol + 2 Ferricytochrome b5 + 2 H2O (R07486, EC 1.14.19.20). Catalysed by Delta7-sterol 5-desaturase: 106765343.
15. 5-Dehydroavenasterol <=> Isofucosterol (R07487, EC 1.3.1.21). Catalysed by 7-dehydrocholesterol reductase: 106772893.
16. Isofucosterol => beta-Sitosterol. Isofucosterol + NADPH + H+ <=> beta-Sitosterol + NADP+ (R07488, EC 1.3.1.-). Catalysed by Delta24-sterol reductase: 106756367.
17. From the product of step 9: 24-Methylenelophenol => 3beta-Hydroxyergosta-7,24(24(1))-dien-4alpha-carboxylate. 24-Methylenelophenol + 6 Ferrocytochrome b5 + 3 Oxygen + 6 H+ <=> 3beta-Hydroxyergosta-7,24(24(1))-dien-4alpha-carboxylate + 6 Ferricytochrome b5 + 4 H2O (R12378, EC 1.14.18.11). Catalysed by plant 4alpha-monomethylsterol monooxygenase: 106755866, 106776423.
18. 3beta-Hydroxyergosta-7,24(24(1))-dien-4alpha-carboxylate => Episterone. 3beta-Hydroxyergosta-7,24(24(1))-dien-4alpha-carboxylate + NAD+ <=> Episterone + NADH + CO2 + H+ (R12375, EC 1.1.1.418). Catalysed by plant 3beta-hydroxysteroid-4alpha-carboxylate 3-dehydrogenase: 106756699, 106760856, 106776089.
19. Episterone => Episterol. Reaction R12400. No gene is listed for this step.
20. Episterol => 5-Dehydroepisterol. Episterol + 2 Ferrocytochrome b5 + Oxygen + 2 H+ <=> 5-Dehydroepisterol + 2 Ferricytochrome b5 + 2 H2O (R07491, EC 1.14.19.20). Catalysed by Delta7-sterol 5-desaturase: 106765343.
21. 5-Dehydroepisterol <=> 24-Methylenecholesterol (R07492, EC 1.3.1.21). Catalysed by 7-dehydrocholesterol reductase: 106772893.
22. 24-Methylenecholesterol => Campesterol. 24-Methylenecholesterol + NADPH + H+ <=> Campesterol + NADP+ (R07493, EC 1.3.1.-). Catalysed by Delta24-sterol reductase: 106756367.

[Cholesterol biosynthesis, FPP => cholesterol (module M00101, partly present)]
1. trans,trans-Farnesyl diphosphate => Presqualene diphosphate. 2 trans,trans-Farnesyl diphosphate <=> Diphosphate + Presqualene diphosphate (R00702, EC 2.5.1.21). Catalysed by farnesyl-diphosphate farnesyltransferase: 106756236.
2. Presqualene diphosphate => Squalene. Presqualene diphosphate + NADPH + H+ <=> Diphosphate + Squalene + NADP+ (R02872, EC 2.5.1.21). Catalysed by farnesyl-diphosphate farnesyltransferase: 106756236.
3. Squalene => (S)-2,3-Epoxysqualene. Squalene + Oxygen + [Reduced NADPH---hemoprotein reductase] <=> (S)-2,3-Epoxysqualene + [Oxidized NADPH---hemoprotein reductase] + H2O (R02874, EC 1.14.14.17). Catalysed by squalene monooxygenase: 106753043, 106765138, 106765593, 106766844, 106774500.
4. (S)-2,3-Epoxysqualene => Lanosterol. Reaction R03199. No gene is listed for this step.
5. Lanosterol => 4,4-Dimethyl-5alpha-cholesta-8,14,24-trien-3beta-ol. Lanosterol + 3 [Reduced NADPH---hemoprotein reductase] + 3 Oxygen <=> 4,4-Dimethyl-5alpha-cholesta-8,14,24-trien-3beta-ol + Formate + 3 [Oxidized NADPH---hemoprotein reductase] + 4 H2O (R05640, EC 1.14.14.154). Catalysed by sterol 14alpha-demethylase: 106774110.
6. 4,4-Dimethyl-5alpha-cholesta-8,14,24-trien-3beta-ol => 14-Demethyllanosterol. 14-Demethyllanosterol + NADP+ <=> 4,4-Dimethyl-5alpha-cholesta-8,14,24-trien-3beta-ol + NADPH + H+ (R05639, EC 1.3.1.70). Catalysed by Delta14-sterol reductase: 106769598.
7. 14-Demethyllanosterol => 4alpha-Methylzymosterol-4-carboxylate. Reaction R07509. No gene is listed for this step.
8. 4alpha-Methylzymosterol-4-carboxylate => 3-Keto-4-methylzymosterol. Reaction R07494. No gene is listed for this step.
9. 3-Keto-4-methylzymosterol => 4alpha-Methylzymosterol. Reaction R07495. No gene is listed for this step.
10. 4alpha-Methylzymosterol => 4alpha-Carboxy-5alpha-cholesta-8,24-dien-3beta-ol. Reaction R12403. No gene is listed for this step.
11. 4alpha-Carboxy-5alpha-cholesta-8,24-dien-3beta-ol => Zymosterone. Reaction R12404. No gene is listed for this step.
12. Zymosterone => Zymosterol. Reaction R12405. No gene is listed for this step.
13. Zymosterol <=> 5alpha-Cholest-8-en-3beta-ol. Zymosterol + NADPH + H+ <=> 5alpha-Cholest-8-en-3beta-ol + NADP+ (R07498, EC 1.3.1.72). Catalysed by Delta24-sterol reductase: 106756367.
14. 5alpha-Cholest-8-en-3beta-ol => Lathosterol. Lathosterol <=> 5alpha-Cholest-8-en-3beta-ol (R03353, EC 5.3.3.5). Catalysed by cholestenol Delta-isomerase: 106764066.
15. Lathosterol => 7-Dehydrocholesterol. Lathosterol + 2 Ferrocytochrome b5 + Oxygen + 2 H+ <=> 7-Dehydrocholesterol + 2 Ferricytochrome b5 + 2 H2O (R07215, EC 1.14.19.20). Catalysed by Delta7-sterol 5-desaturase: 106765343.
16. 7-Dehydrocholesterol => Cholesterol. Cholesterol + NAD+ <=> 7-Dehydrocholesterol + NADH + H+ (R01451, EC 1.3.1.21). Catalysed by 7-dehydrocholesterol reductase: 106772893. Alternatively: Cholesterol + NADP+ <=> 7-Dehydrocholesterol + NADPH + H+ (R01456, EC 1.3.1.21). Catalysed by 7-dehydrocholesterol reductase: 106772893.

[Further reactions]
* Zymosterol => Fecosterol. S-Adenosyl-L-methionine + Zymosterol <=> S-Adenosyl-L-homocysteine + Fecosterol (R04427, EC 2.1.1.41). Catalysed by sterol 24-C-methyltransferase: 106760797.
* beta-Sitosterol => Stigmasterol. beta-Sitosterol + NADPH + H+ + Oxygen <=> Stigmasterol + NADP+ + 2 H2O (R07489, EC 1.14.19.41). Catalysed by sterol 22-desaturase: 106776160.
* Episterol => 5,7,24(28)-Ergostatrienol. Episterol + 2 Ferrocytochrome b5 + Oxygen + 2 H+ <=> 5,7,24(28)-Ergostatrienol + 2 Ferricytochrome b5 + 2 H2O (R07505). Catalysed by Delta7-sterol 5-desaturase: 106765343.
* 24-Methylenecholesterol => 24-epi-Campesterol. 24-Methylenecholesterol + NADPH + H+ <=> 24-epi-Campesterol + NADP+ (R11096, EC 1.3.1.-). Catalysed by Delta24-sterol reductase: 106756367.
* 24-epi-Campesterol => Brassicasterol. 24-epi-Campesterol + NADPH + H+ + Oxygen <=> Brassicasterol + NADP+ + 2 H2O (R11097, EC 1.14.19.41). Catalysed by sterol 22-desaturase: 106776160.
* Lanosterol <=> 24,25-Dihydrolanosterol. Lanosterol + NADPH + H+ <=> 24,25-Dihydrolanosterol + NADP+ (R03689, EC 1.3.1.72). Catalysed by Delta24-sterol reductase: 106756367.
* Lanosterol => 4,4-Dimethyl-5alpha-cholesta-8,14,24-trien-3beta-ol. Lanosterol + 6 Reduced ferredoxin + 6 H+ + 3 Oxygen <=> 4,4-Dimethyl-5alpha-cholesta-8,14,24-trien-3beta-ol + Formate + 6 Oxidized ferredoxin + 4 H2O (R12323, EC 1.14.15.36). Catalysed by sterol 14alpha-demethylase: 106774110.
* 14-Demethyllanosterol <=> 4,4-Dimethyl-5alpha-cholesta-8-en-3beta-ol. 14-Demethyllanosterol + NADPH + H+ <=> 4,4-Dimethyl-5alpha-cholesta-8-en-3beta-ol + NADP+ (R07499, EC 1.3.1.72). Catalysed by Delta24-sterol reductase: 106756367.
* Zymosterol <=> 5alpha-Cholesta-7,24-dien-3beta-ol (R04804, EC 5.3.3.5). Catalysed by cholestenol Delta-isomerase: 106764066.
* 7-Dehydrodesmosterol <=> 7-Dehydrocholesterol. 7-Dehydrodesmosterol + NADPH + H+ <=> 7-Dehydrocholesterol + NADP+ (R07507, EC 1.3.1.72). Catalysed by Delta24-sterol reductase: 106756367.
* Lathosterol <=> 5alpha-Cholesta-7,24-dien-3beta-ol. Lathosterol + NADP+ <=> 5alpha-Cholesta-7,24-dien-3beta-ol + NADPH + H+ (R05703, EC 1.3.1.72). Catalysed by Delta24-sterol reductase: 106756367.
* Cholesterol <=> Desmosterol. Cholesterol + NADP+ <=> Desmosterol + H+ + NADPH (R01457, EC 1.3.1.72). Catalysed by Delta24-sterol reductase: 106756367.
* Cholesterol ester => Cholesterol. Cholesterol ester + H2O <=> Cholesterol + Fatty acid (R01462, EC 3.1.1.13). Catalysed by lysosomal acid lipase/cholesteryl ester hydrolase: 106761832, 106764380, 106772208, 106779976; TAG lipase / steryl ester hydrolase / phospholipase A2 / LPA acyltransferase: 106752571, 106772743.

[Modules complete in this genome]
* Phytosterol biosynthesis, squalene 2,3-epoxide => campesterol/sitosterol (M00917)
